Organism: Bacillus solimangrovi. Proteins placed by automatic annotation (unreviewed entries).

Sub-pathway: carbamoyl phosphate from L-arginine
Step 1 of 2: arginine deiminase (EC 3.5.3.6). Genes: arcA (BFG57_11140, A0A1E5LIG4)
  L-arginine + H2O = L-citrulline + NH4(+) [RHEA:19597]

Pathway: L-arginine degradation via ADI pathway (amino-acid degradation) in Bacillus solimangrovi.
